Galactose metabolism in Caloenas nicobarica

Class: Carbohydrate metabolism. Proteins placed by automatic annotation (unreviewed entries).

Member: aldose 1-epimerase (EC 5.1.3.3). Genes: Galm (CALNIC_R02575, A0A7K6SVN0)
  alpha-D-glucose = beta-D-glucose [RHEA:10264]
  alpha-D-galactose = beta-D-galactose [RHEA:28675]
Member: UDP-glucose 4-epimerase (EC 5.1.3.2); UDP-N-acetylglucosamine 4-epimerase (EC 5.1.3.7). Genes: Gale (CALNIC_R02029, A0A7K6T990)
  UDP-alpha-D-glucose = UDP-alpha-D-galactose [RHEA:22168]
  UDP-N-acetyl-alpha-D-glucosamine = UDP-N-acetyl-alpha-D-galactosamine [RHEA:20517]
